Organism: Pusillimonas T7-7, genome GCF_000209655.1 (Betaproteobacteria); 1 of 2 orthologous groups of one pathway present.

- AsnB, Asparagine synthetase B (glutamine-hydrolyzing) (COG0367; EC 6.3.5.4): PT7_RS10430 (WP_013743209.1, 638 aa), PT7_RS15680 (WP_013744275.1, 630 aa)
  L-aspartate + L-glutamine + ATP + H2O = L-asparagine + L-glutamate + AMP + diphosphate + H(+)
Not found in this genome: AsnA (COG2502)

Pathway or system: Asparagine biosynthesis.
